A KEGG organism pathway
Organism: Aeribacillus pallidus (Prokaryotes > Bacteria > Bacilli > Aeribacillus)
Projected from a reference pathway through KEGG orthologs, so not all of it need apply to this organism.
Only part of this genome's gene assignments is listed here.

## Genes
ligA (AP3564_00825): DNA ligase (NAD(+)) LigA [K01972; EC 6.5.1.2]
AP3564_19405: DNA polymerase III subunit alpha [K02337; EC 2.7.7.7]
AP3564_04870: DNA polymerase III subunit beta [K02338; EC 2.7.7.7]
AP3564_18510: DNA polymerase III subunit delta [K02340; EC 2.7.7.7]
AP3564_05065: DNA polymerase III subunit delta' [K02341; EC 2.7.7.7]
AP3564_14715: hypothetical protein [K02342; EC 2.7.7.7]
AP3564_05000: DNA polymerase III subunit gamma/tau [K02343; EC 2.7.7.7]
AP3564_17845: exodeoxyribonuclease VII large subunit [K03601; EC 3.1.11.6]
AP3564_17840: exodeoxyribonuclease VII small subunit [K03602; EC 3.1.11.6]
AP3564_04570: helicase [K03657; EC 5.6.2.4]
AP3564_15385: DNA helicase UvrD [K03657; EC 5.6.2.4]
AP3564_15395: hypothetical protein [K03657; EC 5.6.2.4]
polC (AP3564_16020): PolC-type DNA polymerase III [K03763; EC 2.7.7.7]
AP3564_18735: single-stranded-DNA-specific exonuclease RecJ [K07462; EC 3.1.-.-]

Name of this pathway: Mismatch repair - Aeribacillus pallidus
KEGG pathway apak03430
Class: Genetic Information Processing > Replication and repair
